C5-Branched dibasic acid metabolism - Curtobacterium flaccumfaciens pv. flaccumfaciens P990
KEGG pathway cqf00660
Organism: Curtobacterium flaccumfaciens pv. flaccumfaciens P990 (Prokaryotes > Bacteria > Actinomycetota > Curtobacterium)
Derived from the reference map by orthology, which does not show that the pathway is active here.
Class: Metabolism > Carbohydrate metabolism

[Isoleucine biosynthesis, pyruvate => 2-oxobutanoate (module M00535, partly present)]
Step 1: Pyruvate => (R)-2-Methylmalate. Reaction R07399. No gene is listed for this step.
Step 2: (R)-2-Methylmalate <=> 2-Methylmaleate. (R)-2-Methylmalate <=> 2-Methylmaleate + H2O (R03896, EC 4.2.1.35). Catalysed by 3-isopropylmalate/(R)-2-methylmalate dehydratase large subunit: leuC (GBG65_13780); 3-isopropylmalate/(R)-2-methylmalate dehydratase small subunit: leuD (GBG65_13785).
Step 3: 2-Methylmaleate <=> D-erythro-3-Methylmalate. 2-Methylmaleate + H2O <=> D-erythro-3-Methylmalate (R03898, EC 4.2.1.35). Catalysed by 3-isopropylmalate/(R)-2-methylmalate dehydratase large subunit: leuC; 3-isopropylmalate/(R)-2-methylmalate dehydratase small subunit: leuD.
Step 4: D-erythro-3-Methylmalate <=> 2-Oxobutanoate. 2-Oxobutanoate + CO2 + NADH + H+ <=> D-erythro-3-Methylmalate + NAD+ (R00994, EC 1.1.1.85). Catalysed by 3-isopropylmalate dehydrogenase: GBG65_00030.

[Further reactions]
Pyruvate => (S)-2-Acetolactate. (S)-2-Acetolactate + CO2 <=> 2 Pyruvate (R00226, EC 2.2.1.6). Catalysed by acetolactate synthase I/II/III large subunit: GBG65_00065; acetolactate synthase I/III small subunit: ilvN (GBG65_00060).
(S)-2-Acetolactate => (R)-Acetoin. (S)-2-Acetolactate <=> (R)-Acetoin + CO2 (R02948, EC 4.1.1.5). Catalysed by acetolactate decarboxylase: GBG65_01775.
Itaconate <=> Itaconyl-CoA. ATP + Itaconate + CoA <=> ADP + Orthophosphate + Itaconyl-CoA (R02404, EC 6.2.1.5). Catalysed by succinyl-CoA synthetase alpha subunit: sucD (GBG65_05025); succinyl-CoA synthetase beta subunit: sucC (GBG65_05030).
